MapMan bin: RNA biosynthesis > RNA polymerase II-dependent transcription > transcription initiation > TATA box-binding protein (TBP) regulation > TBP-associated factor (MOT1)
Species: Chlamydomonas reinhardtii
Database: MapMan bin assignment (PLAZA 5.0)
Identifier: 15.3.3.6.2
Parent bin: RNA biosynthesis > RNA polymerase II-dependent transcription > transcription initiation > TATA box-binding protein (TBP) regulation

Genes assigned to this bin (1):
- CHLRE_16g687301v5 (uncharacterized protein)
